S-adenosyl-L-methionine biosynthesis in Aequorivita aquimaris

Class: Amino-acid biosynthesis. Proteins placed by automatic annotation (unreviewed entries).

Sub-pathway: S-adenosyl-L-methionine from L-methionine
Step 1 of 1: methionine adenosyltransferase (EC 2.5.1.6). Genes: metK (LS48_10800, A0A137RGF2)
  L-methionine + ATP + H2O = S-adenosyl-L-methionine + phosphate + diphosphate [RHEA:21080]
